Polyisoprenoid biosynthesis

Organism: Oryza sativa Indica Group
Source: Plant Reactome R-OSI-1119367; GO: isoprenoid biosynthetic process (GO:0008299)

Inferred computationally, by protein orthology, from the curated rice pathway; names of forms and residue numbers follow that pathway's proteins.

Parent pathway: Secondary metabolism

Steps (the source gives no order):

(1) isopentenyl-diphosphate delta-isomerase
Inputs: IPPP
Outputs: DMAPP
Compartment: plastid stroma
Catalysed by: BGIOSGA019869, isopentenyl-diphosphate delta-isomerase activity (EC 5.3.3.2)
Where:
  IPPP = isopentenyl diphosphate(3-)
  DMAPP = prenyl diphosphate
Follows, from another pathway: 1-hydroxy-2-methyl-2-(E)-butenyl 4-diphosphate+NAD(P)H+H+->delta3-isopentenyl-PP+NAD(P)++H2O (in Methylerythritol phosphate pathway)

(2) a trans-polyisoprenyln-PP+delta3-isopentenyl-PP->a trans-polyisoprenyln-PP+diphosphate
Inputs: a trans-polyisoprenyln-PP + IPPP
Outputs: a trans-polyisoprenyln-PP + PPi
Compartment: plastid stroma
Catalysed by: polyprenyl synthetase, transferase activity, transferring alkyl or aryl (other than methyl) groups (EC 2.5, 2.5.1)
Where:
  polyprenyl synthetase = any of BGIOSGA020439, BGIOSGA018513

(3) di-trans,poly-cis-decaprenylcistransferase
Inputs: a cis,trans-polyisoprenyln-PP + IPPP
Outputs: a cis,trans-polyisoprenyln-PP + PPi
Compartment: plastid stroma
Catalysed by: di-trans,poly-cis-decaprenylcistransferase, transferase activity, transferring alkyl or aryl (other than methyl) groups (EC 2.5, 2.5.1)
Where:
  di-trans,poly-cis-decaprenylcistransferase = any of BGIOSGA026103, BGIOSGA022383

Participating genes (5): BGIOSGA018513, BGIOSGA019869, BGIOSGA020439, BGIOSGA022383, BGIOSGA026103